Organism: Smittium megazygosporum. Proteins placed by automatic annotation (unreviewed entries).

Sub-pathway: D-glyceraldehyde 3-phosphate and acetaldehyde from 2-deoxy-alpha-D-ribose 1-phosphate
Step 2 of 2: deoxyribose-phosphate aldolase (EC 4.1.2.4). Genes: BB560_005740 (A0A2T9YYP1)
  2-deoxy-D-ribose 5-phosphate = D-glyceraldehyde 3-phosphate + acetaldehyde [RHEA:12821]

Pathway: 2-deoxy-D-ribose 1-phosphate degradation (carbohydrate degradation) in Smittium megazygosporum.
